Pathway: Lysine biosynthesis - Dyadobacter sandarakinus
KEGG pathway dsn00300
Organism: Dyadobacter sandarakinus (Prokaryotes > Bacteria > Bacteroidota > Dyadobacter)
Derived from the reference map by orthology, which does not show that the pathway is active here.
Only part of this genome's gene assignments is listed here.
Class: Metabolism > Amino acid metabolism

Lysine biosynthesis, DAP aminotransferase pathway, aspartate => lysine (module M00527, complete in this genome):
1. L-Aspartate => 4-Phospho-L-aspartate. ATP + L-Aspartate <=> ADP + 4-Phospho-L-aspartate (R00480, EC 2.7.2.4). Catalysed by aspartate kinase: HWI92_18875; bifunctional aspartokinase / homoserine dehydrogenase 1: thrA (HWI92_14860).
2. 4-Phospho-L-aspartate => L-Aspartate 4-semialdehyde. L-Aspartate 4-semialdehyde + Orthophosphate + NADP+ <=> 4-Phospho-L-aspartate + NADPH + H+ (R02291, EC 1.2.1.11). Catalysed by aspartate-semialdehyde dehydrogenase: HWI92_18455.
3. L-Aspartate 4-semialdehyde => (2S,4S)-4-Hydroxy-2,3,4,5-tetrahydrodipicolinate. L-Aspartate 4-semialdehyde + Pyruvate <=> (2S,4S)-4-Hydroxy-2,3,4,5-tetrahydrodipicolinate + H2O (R10147, EC 4.3.3.7). Catalysed by 4-hydroxy-tetrahydrodipicolinate synthase: HWI92_12465, HWI92_17935.
4. (2S,4S)-4-Hydroxy-2,3,4,5-tetrahydrodipicolinate => 2,3,4,5-Tetrahydrodipicolinate. 2,3,4,5-Tetrahydrodipicolinate + NAD+ + H2O <=> (2S,4S)-4-Hydroxy-2,3,4,5-tetrahydrodipicolinate + NADH + H+ (R04198, EC 1.17.1.8). Catalysed by 4-hydroxy-tetrahydrodipicolinate reductase: dapB (HWI92_01065). Alternatively: 2,3,4,5-Tetrahydrodipicolinate + NADP+ + H2O <=> (2S,4S)-4-Hydroxy-2,3,4,5-tetrahydrodipicolinate + NADPH + H+ (R04199, EC 1.17.1.8). Catalysed by 4-hydroxy-tetrahydrodipicolinate reductase: dapB.
5. 2,3,4,5-Tetrahydrodipicolinate <=> LL-2,6-Diaminoheptanedioate. LL-2,6-Diaminoheptanedioate + 2-Oxoglutarate <=> 2,3,4,5-Tetrahydrodipicolinate + L-Glutamate + H2O (R07613, EC 2.6.1.83). Catalysed by LL-diaminopimelate aminotransferase: HWI92_14815.
6. LL-2,6-Diaminoheptanedioate <=> meso-2,6-Diaminoheptanedioate (R02735, EC 5.1.1.7). Catalysed by diaminopimelate epimerase: HWI92_12590.
7. meso-2,6-Diaminoheptanedioate => L-Lysine. meso-2,6-Diaminoheptanedioate <=> L-Lysine + CO2 (R00451, EC 4.1.1.20). Catalysed by diaminopimelate decarboxylase: lysA (HWI92_14005).

Lysine biosynthesis, succinyl-DAP pathway, aspartate => lysine (module M00016, partly present):
1. L-Aspartate => 4-Phospho-L-aspartate. Reaction R00480 (HWI92_18875, thrA), as in step 1 of module M00527.
2. 4-Phospho-L-aspartate => L-Aspartate 4-semialdehyde. Reaction R02291 (HWI92_18455), as in step 2 of module M00527.
3. L-Aspartate 4-semialdehyde => (2S,4S)-4-Hydroxy-2,3,4,5-tetrahydrodipicolinate. Reaction R10147 (HWI92_12465, HWI92_17935), as in step 3 of module M00527.
4. (2S,4S)-4-Hydroxy-2,3,4,5-tetrahydrodipicolinate => 2,3,4,5-Tetrahydrodipicolinate. Reaction R04198 (dapB), as in step 4 of module M00527. Alternatively: Reaction R04199 (dapB), as in step 4 of module M00527.
5. 2,3,4,5-Tetrahydrodipicolinate => N-Succinyl-2-L-amino-6-oxoheptanedioate. Succinyl-CoA + 2,3,4,5-Tetrahydrodipicolinate + H2O <=> CoA + N-Succinyl-2-L-amino-6-oxoheptanedioate (R04365, EC 2.3.1.117). Catalysed by 2,3,4,5-tetrahydropyridine-2,6-dicarboxylate N-succinyltransferase: HWI92_05780.
6. N-Succinyl-2-L-amino-6-oxoheptanedioate <=> N-Succinyl-LL-2,6-diaminoheptanedioate. N-Succinyl-LL-2,6-diaminoheptanedioate + 2-Oxoglutarate <=> N-Succinyl-2-L-amino-6-oxoheptanedioate + L-Glutamate (R04475, EC 2.6.1.17). Catalysed by acetylornithine/N-succinyldiaminopimelate aminotransferase: HWI92_15690.
7. N-Succinyl-LL-2,6-diaminoheptanedioate => LL-2,6-Diaminoheptanedioate. Reaction R02734.
8. LL-2,6-Diaminoheptanedioate <=> meso-2,6-Diaminoheptanedioate. Reaction R02735 (HWI92_12590), as in step 6 of module M00527.
9. meso-2,6-Diaminoheptanedioate => L-Lysine. Reaction R00451 (lysA), as in step 7 of module M00527.

Further reactions:
* meso-2,6-Diaminoheptanedioate => UDP-N-acetylmuramoyl-L-alanyl-gamma-D-glutamyl-meso-2,6-diaminopimelate. ATP + UDP-N-acetylmuramoyl-L-alanyl-D-glutamate + meso-2,6-Diaminoheptanedioate <=> ADP + Orthophosphate + UDP-N-acetylmuramoyl-L-alanyl-gamma-D-glutamyl-meso-2,6-diaminopimelate (R02788, EC 6.3.2.13). Catalysed by UDP-N-acetylmuramoyl-L-alanyl-D-glutamate--2,6-diaminopimelate ligase: HWI92_18675.
* UDP-N-acetylmuramoyl-L-alanyl-gamma-D-glutamyl-meso-2,6-diaminopimelate => UDP-N-acetylmuramoyl-L-alanyl-D-glutamyl-6-carboxy-L-lysyl-D-alanyl-D-alanine. ATP + UDP-N-acetylmuramoyl-L-alanyl-gamma-D-glutamyl-meso-2,6-diaminopimelate + D-Alanyl-D-alanine <=> ADP + Orthophosphate + UDP-N-acetylmuramoyl-L-alanyl-D-glutamyl-6-carboxy-L-lysyl-D-alanyl-D-alanine (R04617, EC 6.3.2.10). Catalysed by Alr-MurF fusion protein: HWI92_13065; UDP-N-acetylmuramoyl-tripeptide--D-alanyl-D-alanine ligase: HWI92_15250.
* L-Homoserine <=> L-Aspartate 4-semialdehyde. L-Homoserine + NAD+ <=> L-Aspartate 4-semialdehyde + NADH + H+ (R01773, EC 1.1.1.3). Catalysed by bifunctional aspartokinase / homoserine dehydrogenase 1: thrA.
* L-Homoserine <=> L-Aspartate 4-semialdehyde. L-Homoserine + NADP+ <=> L-Aspartate 4-semialdehyde + NADPH + H+ (R01775, EC 1.1.1.3). Catalysed by bifunctional aspartokinase / homoserine dehydrogenase 1: thrA.

Modules complete in this genome:
* Lysine biosynthesis, DAP aminotransferase pathway, aspartate => lysine (M00527)
